Regulon: C.cajan_26473 targets (part 2 of 2)
Species: Cajanus cajan
Database: PlantRegMap
Method: promoter scan with the factor's binding motif, no further support

Genes with the motif in their promoter, continued:
C.cajan_24638, C.cajan_24679, C.cajan_24697, C.cajan_24700, C.cajan_24725, C.cajan_24759, C.cajan_24766, C.cajan_24790, C.cajan_24824, C.cajan_24882, C.cajan_24892, C.cajan_24916, C.cajan_24917, C.cajan_24928, C.cajan_24937, C.cajan_24941, C.cajan_24954, C.cajan_24983, C.cajan_24989, C.cajan_24999, C.cajan_25029, C.cajan_25099, C.cajan_25135, C.cajan_25150, C.cajan_25205,
C.cajan_25213, C.cajan_25238, C.cajan_25239, C.cajan_25245, C.cajan_25273, C.cajan_25274, C.cajan_25289, C.cajan_25411, C.cajan_25489, C.cajan_25497, C.cajan_25511, C.cajan_25614, C.cajan_25634, C.cajan_25648, C.cajan_25651, C.cajan_25760, C.cajan_25816, C.cajan_25905, C.cajan_25908, C.cajan_25922, C.cajan_25931, C.cajan_25967, C.cajan_25990, C.cajan_25999, C.cajan_26024,
C.cajan_26073, C.cajan_26081, C.cajan_26096, C.cajan_26099, C.cajan_26110, C.cajan_26111, C.cajan_26151, C.cajan_26210, C.cajan_26226, C.cajan_26228, C.cajan_26235, C.cajan_26248, C.cajan_26265, C.cajan_26268, C.cajan_26285, C.cajan_26309, C.cajan_26316, C.cajan_26320, C.cajan_26323, C.cajan_26328, C.cajan_26338, C.cajan_26339, C.cajan_26381, C.cajan_26390, C.cajan_26411,
C.cajan_26413, C.cajan_26421, C.cajan_26442, C.cajan_26461, C.cajan_26529, C.cajan_26599, C.cajan_26616, C.cajan_26659, C.cajan_26701, C.cajan_26721, C.cajan_26757, C.cajan_26775, C.cajan_26783, C.cajan_26811, C.cajan_26814, C.cajan_26839, C.cajan_26844, C.cajan_26874, C.cajan_26875, C.cajan_26881, C.cajan_26951, C.cajan_26953, C.cajan_27006, C.cajan_27009, C.cajan_27016,
C.cajan_27027, C.cajan_27036, C.cajan_27043, C.cajan_27046, C.cajan_27048, C.cajan_27081, C.cajan_27125, C.cajan_27146, C.cajan_27156, C.cajan_27159, C.cajan_27163, C.cajan_27197, C.cajan_27216, C.cajan_27266, C.cajan_27281, C.cajan_27323, C.cajan_27336, C.cajan_27348, C.cajan_27368, C.cajan_27371, C.cajan_27382, C.cajan_27387, C.cajan_27393, C.cajan_27397, C.cajan_27401,
C.cajan_27408, C.cajan_27421, C.cajan_27438, C.cajan_27448, C.cajan_27473, C.cajan_27476, C.cajan_27477, C.cajan_27492, C.cajan_27556, C.cajan_27567, C.cajan_27574, C.cajan_27575, C.cajan_27581, C.cajan_27592, C.cajan_27606, C.cajan_27615, C.cajan_27618, C.cajan_27681, C.cajan_27713, C.cajan_27717, C.cajan_27745, C.cajan_27766, C.cajan_27774, C.cajan_27783, C.cajan_27785,
C.cajan_27834, C.cajan_27836, C.cajan_27859, C.cajan_27883, C.cajan_27907, C.cajan_27936, C.cajan_27939, C.cajan_27970, C.cajan_27975, C.cajan_28049, C.cajan_28076, C.cajan_28097, C.cajan_28100, C.cajan_28146, C.cajan_28194, C.cajan_28203, C.cajan_28218, C.cajan_28227, C.cajan_28245, C.cajan_28255, C.cajan_28268, C.cajan_28278, C.cajan_28285, C.cajan_28303, C.cajan_28315,
C.cajan_28328, C.cajan_28329, C.cajan_28337, C.cajan_28350, C.cajan_28359, C.cajan_28391, C.cajan_28418, C.cajan_28422, C.cajan_28449, C.cajan_28451, C.cajan_28468, C.cajan_28519, C.cajan_28530, C.cajan_28553, C.cajan_28586, C.cajan_28587, C.cajan_28628, C.cajan_28656, C.cajan_28760, C.cajan_28763, C.cajan_28769, C.cajan_28804, C.cajan_28845, C.cajan_28873, C.cajan_28881,
C.cajan_28886, C.cajan_28910, C.cajan_28913, C.cajan_28931, C.cajan_29028, C.cajan_29029, C.cajan_29061, C.cajan_29153, C.cajan_29185, C.cajan_29227, C.cajan_29260, C.cajan_29266, C.cajan_29270, C.cajan_29273, C.cajan_29282, C.cajan_29283, C.cajan_29320, C.cajan_29331, C.cajan_29348, C.cajan_29360, C.cajan_29364, C.cajan_29366, C.cajan_29373, C.cajan_29396, C.cajan_29459,
C.cajan_29460, C.cajan_29463, C.cajan_29465, C.cajan_29482, C.cajan_29490, C.cajan_29496, C.cajan_29514, C.cajan_29517, C.cajan_29546, C.cajan_29556, C.cajan_29572, C.cajan_29608, C.cajan_29615, C.cajan_29633, C.cajan_29709, C.cajan_29713, C.cajan_29714, C.cajan_29760, C.cajan_29778, C.cajan_29779, C.cajan_29782, C.cajan_29783, C.cajan_29787, C.cajan_29816, C.cajan_29831,
C.cajan_29912, C.cajan_29939, C.cajan_29989, C.cajan_30018, C.cajan_30034, C.cajan_30103, C.cajan_30104, C.cajan_30185, C.cajan_30186, C.cajan_30203, C.cajan_30226, C.cajan_30318, C.cajan_30355, C.cajan_30376, C.cajan_30379, C.cajan_30414, C.cajan_30482, C.cajan_30484, C.cajan_30539, C.cajan_30553, C.cajan_30571, C.cajan_30580, C.cajan_30581, C.cajan_30586, C.cajan_30588,
C.cajan_30594, C.cajan_30654, C.cajan_30685, C.cajan_30694, C.cajan_30725, C.cajan_30739, C.cajan_30800, C.cajan_30807, C.cajan_30819, C.cajan_30832, C.cajan_30844, C.cajan_30855, C.cajan_30865, C.cajan_30889, C.cajan_30916, C.cajan_30922, C.cajan_30931, C.cajan_30995, C.cajan_30997, C.cajan_30998, C.cajan_31002, C.cajan_31006, C.cajan_31054, C.cajan_31071, C.cajan_31110,
C.cajan_31147, C.cajan_31161, C.cajan_31202, C.cajan_31208, C.cajan_31211, C.cajan_31217, C.cajan_31235, C.cajan_31328, C.cajan_31346, C.cajan_31399, C.cajan_31418, C.cajan_31420, C.cajan_31437, C.cajan_31443, C.cajan_31444, C.cajan_31458, C.cajan_31473, C.cajan_31490, C.cajan_31509, C.cajan_31545, C.cajan_31571, C.cajan_31586, C.cajan_31589, C.cajan_31603, C.cajan_31658,
C.cajan_31659, C.cajan_31661, C.cajan_31681, C.cajan_31695, C.cajan_31697, C.cajan_31713, C.cajan_31764, C.cajan_31765, C.cajan_31767, C.cajan_31775, C.cajan_31815, C.cajan_31828, C.cajan_31847, C.cajan_31870, C.cajan_31879, C.cajan_31901, C.cajan_31933, C.cajan_31936, C.cajan_31940, C.cajan_31952, C.cajan_31960, C.cajan_31972, C.cajan_31999, C.cajan_32009, C.cajan_32028,
C.cajan_32033, C.cajan_32053, C.cajan_32087, C.cajan_32097, C.cajan_32098, C.cajan_32113, C.cajan_32130, C.cajan_32154, C.cajan_32183, C.cajan_32188, C.cajan_32196, C.cajan_32302, C.cajan_32310, C.cajan_32342, C.cajan_32352, C.cajan_32368, C.cajan_32369, C.cajan_32376, C.cajan_32380, C.cajan_32400, C.cajan_32449, C.cajan_32487, C.cajan_32515, C.cajan_32519, C.cajan_32565,
C.cajan_32567, C.cajan_32570, C.cajan_32582, C.cajan_32595, C.cajan_32632, C.cajan_32674, C.cajan_32678, C.cajan_32679, C.cajan_32684, C.cajan_32693, C.cajan_32700, C.cajan_32722, C.cajan_32740, C.cajan_32769, C.cajan_32779, C.cajan_32846, C.cajan_32865, C.cajan_32911, C.cajan_32915, C.cajan_32916, C.cajan_32925, C.cajan_32986, C.cajan_32991, C.cajan_33020, C.cajan_33103,
C.cajan_33123, C.cajan_33128, C.cajan_33139, C.cajan_33235, C.cajan_33259, C.cajan_33273, C.cajan_33284, C.cajan_33290, C.cajan_33305, C.cajan_33320, C.cajan_33332, C.cajan_33383, C.cajan_33421, C.cajan_33442, C.cajan_33479, C.cajan_33482, C.cajan_33487, C.cajan_33490, C.cajan_33511, C.cajan_33532, C.cajan_33533, C.cajan_33540, C.cajan_33589, C.cajan_33599, C.cajan_33601,
C.cajan_33614, C.cajan_33650, C.cajan_33696, C.cajan_33711, C.cajan_33722, C.cajan_33723, C.cajan_33724, C.cajan_33725, C.cajan_33749, C.cajan_33794, C.cajan_33799, C.cajan_33871, C.cajan_33874, C.cajan_33892, C.cajan_33952, C.cajan_33983, C.cajan_34043, C.cajan_34045, C.cajan_34046, C.cajan_34055, C.cajan_34061, C.cajan_34069, C.cajan_34081, C.cajan_34107, C.cajan_34116,
C.cajan_34118, C.cajan_34121, C.cajan_34195, C.cajan_34237, C.cajan_34245, C.cajan_34247, C.cajan_34323, C.cajan_34358, C.cajan_34414, C.cajan_34445, C.cajan_34472, C.cajan_34483, C.cajan_34531, C.cajan_34565, C.cajan_34574, C.cajan_34597, C.cajan_34602, C.cajan_34648, C.cajan_34651, C.cajan_34663, C.cajan_34668, C.cajan_34690, C.cajan_34700, C.cajan_34709, C.cajan_34742,
C.cajan_34754, C.cajan_34765, C.cajan_34769, C.cajan_34777, C.cajan_34780, C.cajan_34863, C.cajan_34867, C.cajan_34875, C.cajan_34882, C.cajan_34924, C.cajan_34941, C.cajan_34953, C.cajan_34964, C.cajan_35018, C.cajan_35049, C.cajan_35081, C.cajan_35088, C.cajan_35116, C.cajan_35146, C.cajan_35182, C.cajan_35246, C.cajan_35275, C.cajan_35279, C.cajan_35310, C.cajan_35326,
C.cajan_35388, C.cajan_35404, C.cajan_35408, C.cajan_35428, C.cajan_35459, C.cajan_35474, C.cajan_35506, C.cajan_35548, C.cajan_35558, C.cajan_35631, C.cajan_35672, C.cajan_35693, C.cajan_35694, C.cajan_35712, C.cajan_35720, C.cajan_35770, C.cajan_35771, C.cajan_35776, C.cajan_35799, C.cajan_35817, C.cajan_35837, C.cajan_35867, C.cajan_35873, C.cajan_35885, C.cajan_35889,
C.cajan_35897, C.cajan_35923, C.cajan_35939, C.cajan_35942, C.cajan_35943, C.cajan_35972, C.cajan_35974, C.cajan_35990, C.cajan_35992, C.cajan_35994, C.cajan_35996, C.cajan_35997, C.cajan_35999, C.cajan_36021, C.cajan_36068, C.cajan_36087, C.cajan_36090, C.cajan_36098, C.cajan_36137, C.cajan_36154, C.cajan_36155, C.cajan_36222, C.cajan_36242, C.cajan_36250, C.cajan_36265,
C.cajan_36267, C.cajan_36275, C.cajan_36301, C.cajan_36303, C.cajan_36305, C.cajan_36311, C.cajan_36312, C.cajan_36322, C.cajan_36328, C.cajan_36339, C.cajan_36373, C.cajan_36377, C.cajan_36393, C.cajan_36396, C.cajan_36434, C.cajan_36450, C.cajan_36478, C.cajan_36553, C.cajan_36578, C.cajan_36607, C.cajan_36620, C.cajan_36622, C.cajan_36629, C.cajan_36674, C.cajan_36687,
C.cajan_36727, C.cajan_36740, C.cajan_36753, C.cajan_36777, C.cajan_36831, C.cajan_36840, C.cajan_36868, C.cajan_36950, C.cajan_36986, C.cajan_37012, C.cajan_37014, C.cajan_37029, C.cajan_37069, C.cajan_37104, C.cajan_37130, C.cajan_37132, C.cajan_37156, C.cajan_37208, C.cajan_37212, C.cajan_37213, C.cajan_37225, C.cajan_37236, C.cajan_37242, C.cajan_37255, C.cajan_37260,
C.cajan_37271, C.cajan_37316, C.cajan_37396, C.cajan_37413, C.cajan_37429, C.cajan_37447, C.cajan_37450, C.cajan_37493, C.cajan_37512, C.cajan_37539, C.cajan_37548, C.cajan_37555, C.cajan_37584, C.cajan_37612, C.cajan_37615, C.cajan_37633, C.cajan_37671, C.cajan_37689, C.cajan_37732, C.cajan_37734, C.cajan_37747, C.cajan_37763, C.cajan_37766, C.cajan_37779, C.cajan_37782,
C.cajan_37787, C.cajan_37808, C.cajan_37823, C.cajan_37850, C.cajan_37910, C.cajan_37924, C.cajan_37935, C.cajan_37948, C.cajan_37950, C.cajan_37991, C.cajan_38013, C.cajan_38016, C.cajan_38019, C.cajan_38030, C.cajan_38041, C.cajan_38088, C.cajan_38108, C.cajan_38113, C.cajan_38118, C.cajan_38127, C.cajan_38159, C.cajan_38201, C.cajan_38206, C.cajan_38255, C.cajan_38259,
C.cajan_38260, C.cajan_38272, C.cajan_38287, C.cajan_38337, C.cajan_38342, C.cajan_38376, C.cajan_38383, C.cajan_38437, C.cajan_38457, C.cajan_38504, C.cajan_38506, C.cajan_38519, C.cajan_38522, C.cajan_38578, C.cajan_38629, C.cajan_38671, C.cajan_38729, C.cajan_38734, C.cajan_38737, C.cajan_38767, C.cajan_38786, C.cajan_38797, C.cajan_38831, C.cajan_38910, C.cajan_38919,
C.cajan_38968, C.cajan_38973, C.cajan_38988, C.cajan_38997, C.cajan_39089, C.cajan_39095, C.cajan_39109, C.cajan_39111, C.cajan_39146, C.cajan_39215, C.cajan_39261, C.cajan_39298, C.cajan_39303, C.cajan_39304, C.cajan_39312, C.cajan_39333, C.cajan_39341, C.cajan_39342, C.cajan_39345, C.cajan_39348, C.cajan_39354, C.cajan_39355, C.cajan_39368, C.cajan_39399, C.cajan_39403,
C.cajan_39426, C.cajan_39498, C.cajan_39501, C.cajan_39548, C.cajan_39557, C.cajan_39626, C.cajan_39635, C.cajan_39682, C.cajan_39709, C.cajan_39772, C.cajan_39783, C.cajan_39785, C.cajan_39787, C.cajan_39840, C.cajan_39868, C.cajan_39877, C.cajan_39879, C.cajan_39901, C.cajan_39908, C.cajan_39922, C.cajan_39945, C.cajan_39995, C.cajan_40002, C.cajan_40010, C.cajan_40011,
C.cajan_40013, C.cajan_40030, C.cajan_40031, C.cajan_40047, C.cajan_40074, C.cajan_40092, C.cajan_40102, C.cajan_40114, C.cajan_40167, C.cajan_40177, C.cajan_40215, C.cajan_40216, C.cajan_40220, C.cajan_40258, C.cajan_40270, C.cajan_40278, C.cajan_40292, C.cajan_40294, C.cajan_40321, C.cajan_40356, C.cajan_40379, C.cajan_40383, C.cajan_40391, C.cajan_40463, C.cajan_40480,
C.cajan_40498, C.cajan_40531, C.cajan_40539, C.cajan_40547, C.cajan_40553, C.cajan_40586, C.cajan_40632, C.cajan_40645, C.cajan_40647, C.cajan_40663, C.cajan_40680, C.cajan_40695, C.cajan_40742, C.cajan_40760, C.cajan_40773, C.cajan_40789, C.cajan_40793, C.cajan_40820, C.cajan_40828, C.cajan_40843, C.cajan_40862, C.cajan_40865, C.cajan_40868, C.cajan_40883, C.cajan_40892,
C.cajan_40893, C.cajan_40934, C.cajan_40941, C.cajan_40961, C.cajan_40962, C.cajan_40980, C.cajan_41013, C.cajan_41044, C.cajan_41106, C.cajan_41107, C.cajan_41115, C.cajan_41116, C.cajan_41135, C.cajan_41140, C.cajan_41142, C.cajan_41143, C.cajan_41152, C.cajan_41153, C.cajan_41160, C.cajan_41171, C.cajan_41175, C.cajan_41208, C.cajan_41209, C.cajan_41226, C.cajan_41250,
C.cajan_41268, C.cajan_41269, C.cajan_41277, C.cajan_41278, C.cajan_41281, C.cajan_41295, C.cajan_41311, C.cajan_41340, C.cajan_41362, C.cajan_41367, C.cajan_41371, C.cajan_41375, C.cajan_41412, C.cajan_41442, C.cajan_41445, C.cajan_41486, C.cajan_41499, C.cajan_41503, C.cajan_41507, C.cajan_41533, C.cajan_41579, C.cajan_41584, C.cajan_41599, C.cajan_41603, C.cajan_41604,
C.cajan_41620, C.cajan_41630, C.cajan_41648, C.cajan_41664, C.cajan_41670, C.cajan_41694, C.cajan_41695, C.cajan_41719, C.cajan_41760, C.cajan_41802, C.cajan_41856, C.cajan_41874, C.cajan_41884, C.cajan_41925, C.cajan_41952, C.cajan_41953, C.cajan_41959, C.cajan_41976, C.cajan_42051, C.cajan_42065, C.cajan_42066, C.cajan_42088, C.cajan_42121, C.cajan_42151, C.cajan_42236,
C.cajan_42291, C.cajan_42312, C.cajan_42320, C.cajan_42346, C.cajan_42351, C.cajan_42375, C.cajan_42378, C.cajan_42411, C.cajan_42412, C.cajan_42413, C.cajan_42414, C.cajan_42428, C.cajan_42429, C.cajan_42438, C.cajan_42467, C.cajan_42512, C.cajan_42546, C.cajan_42566, C.cajan_42569, C.cajan_42630, C.cajan_42668, C.cajan_42690, C.cajan_42740, C.cajan_42753, C.cajan_42763,
C.cajan_42792, C.cajan_42855, C.cajan_42896, C.cajan_42939, C.cajan_42940, C.cajan_42955, C.cajan_42963, C.cajan_43069, C.cajan_43074, C.cajan_43096, C.cajan_43176, C.cajan_43195, C.cajan_43209, C.cajan_43233, C.cajan_43295, C.cajan_43308, C.cajan_43310, C.cajan_43312, C.cajan_43358, C.cajan_43359, C.cajan_43444, C.cajan_43580, C.cajan_43583, C.cajan_43610, C.cajan_43629,
C.cajan_43729, C.cajan_43745, C.cajan_43763, C.cajan_43850, C.cajan_43919, C.cajan_43991, C.cajan_43998, C.cajan_44005, C.cajan_44010, C.cajan_44021, C.cajan_44024, C.cajan_44031, C.cajan_44036, C.cajan_44063, C.cajan_44123, C.cajan_44134, C.cajan_44138, C.cajan_44146, C.cajan_44175, C.cajan_44202, C.cajan_44223, C.cajan_44241, C.cajan_44243, C.cajan_44258, C.cajan_44270,
C.cajan_44287, C.cajan_44290, C.cajan_44296, C.cajan_44315, C.cajan_44363, C.cajan_44364, C.cajan_44378, C.cajan_44423, C.cajan_44435, C.cajan_44441, C.cajan_44524, C.cajan_44532, C.cajan_44576, C.cajan_44587, C.cajan_44589, C.cajan_44595, C.cajan_44609, C.cajan_44646, C.cajan_44656, C.cajan_44686, C.cajan_44703, C.cajan_44723, C.cajan_44739, C.cajan_44743, C.cajan_44765,
C.cajan_44772, C.cajan_44777, C.cajan_44779, C.cajan_44782, C.cajan_44796, C.cajan_44801, C.cajan_44832, C.cajan_44851, C.cajan_44876, C.cajan_44889, C.cajan_44967, C.cajan_44983, C.cajan_45087, C.cajan_45099, C.cajan_45187, C.cajan_45202, C.cajan_45203, C.cajan_45286, C.cajan_45296, C.cajan_45331, C.cajan_45351, C.cajan_45467, C.cajan_45487, C.cajan_45488, C.cajan_45519,
C.cajan_45520, C.cajan_45551, C.cajan_45552, C.cajan_45560, C.cajan_45645, C.cajan_45648, C.cajan_45690, C.cajan_45712, C.cajan_45720, C.cajan_45723, C.cajan_45740, C.cajan_45749, C.cajan_45767, C.cajan_45823, C.cajan_45928, C.cajan_45960, C.cajan_45967, C.cajan_46017, C.cajan_46038, C.cajan_46049, C.cajan_46067, C.cajan_46108, C.cajan_46161, C.cajan_46229, C.cajan_46237,
C.cajan_46238, C.cajan_46239, C.cajan_46245, C.cajan_46250, C.cajan_46303, C.cajan_46371, C.cajan_46374, C.cajan_46385, C.cajan_46483, C.cajan_46496, C.cajan_46518, C.cajan_46545, C.cajan_46547, C.cajan_46561, C.cajan_46574, C.cajan_46577, C.cajan_46587, C.cajan_46588, C.cajan_46612, C.cajan_46634, C.cajan_46635, C.cajan_46688, C.cajan_46692, C.cajan_46716, C.cajan_46720,
C.cajan_46757, C.cajan_46836, C.cajan_46873, C.cajan_46938, C.cajan_46945, C.cajan_46973, C.cajan_47016, C.cajan_47041, C.cajan_47044, C.cajan_47062, C.cajan_47070, C.cajan_47108, C.cajan_47152, C.cajan_47211, C.cajan_47247, C.cajan_47255, C.cajan_47266, C.cajan_47280, C.cajan_47304, C.cajan_47335, C.cajan_47416, C.cajan_47418, C.cajan_47436, C.cajan_47455, C.cajan_47472,
C.cajan_47475, C.cajan_47478, C.cajan_47491, C.cajan_47509, C.cajan_47572, C.cajan_47583, C.cajan_47590, C.cajan_47605, C.cajan_47606, C.cajan_47632, C.cajan_47692, C.cajan_47735, C.cajan_47739, C.cajan_47747, C.cajan_47761, C.cajan_47774, C.cajan_47850, C.cajan_47865, C.cajan_47918, C.cajan_47944, C.cajan_47949, C.cajan_47950, C.cajan_47997, C.cajan_48007, C.cajan_48022,
C.cajan_48028, C.cajan_48036, C.cajan_48054, C.cajan_48065, C.cajan_48078, C.cajan_48108, C.cajan_48111, C.cajan_48131, C.cajan_48135, C.cajan_48147, C.cajan_48198, C.cajan_48208, C.cajan_48227, C.cajan_48250, C.cajan_48271, C.cajan_48287, C.cajan_48297, C.cajan_48428, C.cajan_48458, C.cajan_48500, C.cajan_48544, C.cajan_48548, C.cajan_48565, C.cajan_48574, C.cajan_48575,
C.cajan_48654, C.cajan_48670
